# Nicotinate and nicotinamide metabolism - Thiopseudomonas alkaliphila
KEGG pathway pbb00760
Organism: Thiopseudomonas alkaliphila (Prokaryotes > Bacteria > other Gammaproteobacteria > Thiopseudomonas)
Projected from a reference pathway through KEGG orthologs, so not all of it need apply to this organism.
Class: Metabolism > Metabolism of cofactors and vitamins

[NAD biosynthesis, aspartate => quinolinate => NAD (module M00115, complete in this genome)]
Step 1: L-Aspartate => Iminoaspartate. L-Aspartate + Oxygen <=> Iminoaspartate + Hydrogen peroxide (R00481, EC 1.4.3.16). Catalysed by L-aspartate oxidase: AKN87_02540.
Step 2: Iminoaspartate => Quinolinate. Quinolinate + 2 H2O + Orthophosphate <=> Iminoaspartate + Glycerone phosphate (R04292, EC 2.5.1.72). Catalysed by quinolinate synthase: AKN87_06350.
Step 3: Quinolinate => Nicotinate D-ribonucleotide. Nicotinate D-ribonucleotide + Diphosphate + CO2 <=> Quinolinate + 5-Phospho-alpha-D-ribose 1-diphosphate (R03348, EC 2.4.2.19). Catalysed by nicotinate-nucleotide pyrophosphorylase (carboxylating): AKN87_06125.
Step 4: Nicotinate D-ribonucleotide <=> Deamino-NAD+. ATP + Nicotinate D-ribonucleotide <=> Diphosphate + Deamino-NAD+ (R03005, EC 2.7.7.18). Catalysed by nicotinate-nucleotide adenylyltransferase: AKN87_01015.
Step 5: Deamino-NAD+ => NAD+. ATP + Deamino-NAD+ + L-Glutamine + H2O <=> AMP + Diphosphate + NAD+ + L-Glutamate (R00257, EC 6.3.5.1). Catalysed by NAD+ synthase (glutamine-hydrolysing): AKN87_06260.

[Further reactions]
* Succinate semialdehyde => Succinate. Succinate semialdehyde + NAD+ + H2O <=> Succinate + NADH + H+ (R00713, EC 1.2.1.16). Catalysed by succinate-semialdehyde dehydrogenase / glutarate-semialdehyde dehydrogenase: gabD (AKN87_09760).
* Succinate semialdehyde => Succinate. Succinate semialdehyde + NADP+ + H2O <=> Succinate + NADPH + H+ (R00714, EC 1.2.1.16, 1.2.1.79). Catalysed by succinate-semialdehyde dehydrogenase / glutarate-semialdehyde dehydrogenase: gabD.
* Nicotinate D-ribonucleotide <=> Nicotinate. Nicotinate D-ribonucleotide + Diphosphate + ADP + Orthophosphate <=> Nicotinate + 5-Phospho-alpha-D-ribose 1-diphosphate + ATP + H2O + H+ (R01724, EC 6.3.4.21). Catalysed by nicotinate phosphoribosyltransferase: AKN87_00960.
* Nicotinate D-ribonucleotide => Nicotinate D-ribonucleoside. Nicotinate D-ribonucleotide + H2O <=> Nicotinate D-ribonucleoside + Orthophosphate (R03346, EC 3.1.3.5). Catalysed by 5'-nucleotidase: AKN87_02820; 5'/3'-nucleotidase: AKN87_02915.
* Deamino-NAD+ => Nicotinate D-ribonucleotide. Deamino-NAD+ + H2O <=> AMP + Nicotinate D-ribonucleotide (R03004, EC 3.6.1.22, 3.6.1.9). Catalysed by NAD+ diphosphatase: AKN87_03410; nucleoside triphosphate diphosphatase: AKN87_10790.
* NAD+ => Nicotinamide D-ribonucleotide. NAD+ + H2O <=> AMP + Nicotinamide D-ribonucleotide (R00103, EC 3.6.1.22, 3.6.1.9). Catalysed by NAD+ diphosphatase: AKN87_03410; nucleoside triphosphate diphosphatase: AKN87_10790.
* Nicotinamide D-ribonucleotide <=> NAD+. ATP + Nicotinamide D-ribonucleotide <=> Diphosphate + NAD+ (R00137, EC 2.7.7.18). Catalysed by nicotinate-nucleotide adenylyltransferase: AKN87_01015.
* NAD+ => NADP+. ATP + NAD+ <=> ADP + NADP+ (R00104, EC 2.7.1.23). Catalysed by NAD+ kinase: ppnK (AKN87_02100).
* NAD+ <=> NADP+. NADPH + NAD+ <=> NADP+ + NADH (R00112, EC 1.6.1.1). Catalysed by NAD(P) transhydrogenase: AKN87_00625.
* NAD+ => Nicotinamide. NAD+ + Histone N6-acetyl-L-lysine + H2O <=> Nicotinamide + Histone-L-lysine + O-Acetyl-ADP-ribose + H+ (R10633, EC 2.3.1.286). Catalysed by NAD-dependent protein deacetylase/lipoamidase: AKN87_06265.
* NAD+ => Nicotinamide. NAD+ + Protein N6-acetyl-L-lysine + H2O <=> Nicotinamide + Protein lysine + O-Acetyl-ADP-ribose + H+ (R10634, EC 2.3.1.286). Catalysed by NAD-dependent protein deacetylase/lipoamidase: AKN87_06265.
* Nicotinamide D-ribonucleotide => Nicotinate D-ribonucleotide. Nicotinamide D-ribonucleotide + H2O <=> Nicotinate D-ribonucleotide + Ammonia (R02322, EC 3.5.1.42). Catalysed by nicotinamide-nucleotide amidase: AKN87_00260.
* Nicotinamide D-ribonucleotide => Nicotinamide-beta-riboside. Nicotinamide D-ribonucleotide + H2O <=> Nicotinamide-beta-riboside + Orthophosphate (R02323, EC 3.1.3.5). Catalysed by 5'-nucleotidase: AKN87_02820; 5'/3'-nucleotidase: AKN87_02915.

[Modules complete in this genome]
* NAD biosynthesis, aspartate => quinolinate => NAD (M00115)
